Protein sumoylation in Ustilago trichophora

Class: Protein modification. Proteins placed by automatic annotation (unreviewed entries).

Other members. Genes: UTRI_00866_B (A0A5C3DTI3), UTRI_00866 (A0A5C3DWE6), UTRI_01376 (A0A5C3DWU8), UTRI_01376_B (A0A5C3E5U8), UTRI_04573_B (A0A5C3ECQ7), UTRI_04573 (A0A5C3EF78)
